Organism: Halorubrum hochstenium ATCC 700873. Proteins placed by automatic annotation (unreviewed entries).

Sub-pathway: L-homoserine from L-aspartate
Step 1 of 3: aspartate kinase (EC 2.7.2.4). Genes: C467_11869 (M0F306)
  L-aspartate + ATP = 4-phospho-L-aspartate + ADP [RHEA:23776]

Sub-pathway: O-acetyl-L-homoserine from L-homoserine
Step 1 of 1: homoserine O-acetyltransferase (EC 2.3.1.31). Genes: metXA (C467_10823, M0F7R3)
  L-homoserine + acetyl-CoA = O-acetyl-L-homoserine + CoA [RHEA:13701]

Not placed at a step:
Other members. Genes: metE (C467_09626, M0F594), C467_05614 (M0FIB5)

Pathway: L-methionine biosynthesis via de novo pathway (amino-acid biosynthesis) in Halorubrum hochstenium ATCC 700873.
